Organism: Magnolia biondii
Source: MapMan bin assignment (PLAZA 5.0)

Factor (2):
MBI07_g25549_MAGBIO, MBI07_g46965_MAGBIO

Factor (2):
MBI01_g29866_MAGBIO, MBI01_g29867_MAGBIO

MapMan bin: Photosynthesis > photophosphorylation > ATP synthase complex > assembly
Identifier: 1.1.9.3
Parent bin: Photosynthesis > photophosphorylation > ATP synthase complex
Child terms with annotated genes: Photosynthesis > photophosphorylation > ATP synthase complex > assembly > assembly factor (BFA1) (2); Photosynthesis > photophosphorylation > ATP synthase complex > assembly > assembly factor (BFA3) (2)
